One subsystem of iWV1314 (panAsp-GEM), a genome-scale metabolic model of Aspergillus oryzae: 9 reactions.

Boundary reactions, cytosol, leaves the system: methanol; ethanol; glycerol; erythritol; D-arabinitol; xylitol; galactitol; D-mannitol; D-sorbitol.

Subsystem: Drain reactions (Alcohols)